AMP biosynthesis via salvage pathway in Amycolatopsis sulphurea

Class: Purine metabolism. Proteins placed by automatic annotation (unreviewed entries).

Sub-pathway: AMP from ADP
Step 1 of 1: adenylate kinase (EC 2.7.4.3). Genes: adk (ATK36_2671, A0A2A9F8F4)
  AMP + ATP = 2 ADP [RHEA:12973]

Sub-pathway: AMP from adenine
Step 1 of 1: adenine phosphoribosyltransferase (EC 2.4.2.7). Genes: apt (ATK36_0607, A0A2A9G057)
  AMP + diphosphate = 5-phospho-alpha-D-ribose 1-diphosphate + adenine [RHEA:16609]
